Starch and sucrose metabolism - Alkalihalobacillus sp. LMS39
KEGG pathway alkl00500
Organism: Alkalihalobacillus sp. LMS39 (Prokaryotes > Bacteria > Bacilli > Alkalihalobacillus)
Projected from a reference pathway through KEGG orthologs, so not all of it need apply to this organism.
Class: Metabolism > Carbohydrate metabolism

[Glycogen biosynthesis, glucose-1P => glycogen/starch (module M00854, complete in this genome)]
(1) D-Glucose 1-phosphate => UDP-glucose. UTP + D-Glucose 1-phosphate <=> Diphosphate + UDP-glucose (R00289, EC 2.7.7.9). Catalysed by UTP--glucose-1-phosphate uridylyltransferase: galU (MM271_22245), galU (MM271_22380).
(2) UDP-glucose => Amylose. Reaction R00292. No gene is listed for this step.
(3) From the substrate of step 1: D-Glucose 1-phosphate => ADP-glucose. ATP + D-Glucose 1-phosphate <=> Diphosphate + ADP-glucose (R00948, EC 2.7.7.27). Catalysed by glucose-1-phosphate adenylyltransferase: glgD (MM271_07200), MM271_07205.
(4) ADP-glucose => Amylose. ADP-glucose + Amylose <=> ADP + Amylose (R02421, EC 2.4.1.21). Catalysed by starch synthase: glgA (MM271_07195).
(5) Amylose <=> Starch (R02110, EC 2.4.1.18). Catalysed by 1,4-alpha-glucan branching enzyme: glgB (MM271_07210).

[Glycogen degradation, glycogen => glucose-6P (module M00855, partly present)]
(1) Starch => D-Glucose 1-phosphate. Starch + Orthophosphate <=> Amylose + D-Glucose 1-phosphate (R02111, EC 2.4.1.1). Catalysed by glycogen phosphorylase: MM271_07190; pullulanase: pulA (MM271_20290).
(2) D-Glucose 1-phosphate <=> D-Glucose 6-phosphate (R08639, EC 5.4.2.2). Catalysed by phosphoglucomutase: MM271_07235.

[Further reactions]
  D-Glucose => D-Glucose 6-phosphate. ATP + D-Glucose <=> ADP + D-Glucose 6-phosphate (R00299, EC 2.7.1.2). Catalysed by glucokinase: MM271_09085, MM271_20570.
  beta-D-Glucose 1-phosphate <=> D-Glucose 6-phosphate (R11310, EC 5.4.2.6). Catalysed by beta-phosphoglucomutase: pgmB (MM271_23095).
  D-Glucose 6-phosphate <=> D-Fructose 6-phosphate (R00771, EC 5.3.1.9). Catalysed by glucose-6-phosphate isomerase: MM271_20945.
  alpha,alpha'-Trehalose 6-phosphate => D-Glucose + D-Glucose 6-phosphate. H2O + alpha,alpha'-Trehalose 6-phosphate <=> D-Glucose + D-Glucose 6-phosphate (R00837, EC 3.2.1.93). Catalysed by trehalose-6-phosphate hydrolase: treC (MM271_02850).
  alpha,alpha-Trehalose => alpha,alpha'-Trehalose 6-phosphate. alpha,alpha-Trehalose + Protein N(pi)-phospho-L-histidine <=> alpha,alpha'-Trehalose 6-phosphate + Protein histidine (R02780, EC 2.7.1.201). Catalysed by sugar PTS system EIIA component: MM271_17930; trehalose PTS system EIIBC or EIIBCA component: treP (MM271_02845).
  Cellobiose => D-Glucose. Cellobiose + H2O <=> 2 D-Glucose (R00306, EC 3.2.1.21). Catalysed by beta-glucosidase: MM271_20880; beta-glucosidase: MM271_10610, MM271_12100, MM271_19055.
  6-Phospho-beta-D-glucosyl-(1,4)-D-glucose => D-Glucose 6-phosphate + D-Glucose. 6-Phospho-beta-D-glucosyl-(1,4)-D-glucose + H2O <=> D-Glucose + D-Glucose 6-phosphate (R00839, EC 3.2.1.86). Catalysed by 6-phospho-beta-glucosidase: MM271_22465.
  Cellodextrin => Cellobiose + D-Glucose. Cellodextrin + (n-2) H2O <=> (n-2) D-Glucose + Cellobiose (R02887, EC 3.2.1.21). Catalysed by beta-glucosidase: MM271_20880; beta-glucosidase: MM271_10610, MM271_12100, MM271_19055.
  Starch <=> Dextrin + Maltose (R02112, EC 3.2.1.1). Catalysed by alpha-amylase: MM271_12870.
  Maltose => D-Glucose. Maltose + H2O <=> 2 D-Glucose (R00028, EC 3.2.1.20). Catalysed by alpha-glucosidase: MM271_04485.
  Maltose => Maltose 6'-phosphate. Protein N(pi)-phospho-L-histidine + Maltose <=> Protein histidine + Maltose 6'-phosphate (R04111, EC 2.7.1.208). Catalysed by sugar PTS system EIIA component: MM271_17930.
  Dextrin => D-Glucose. Dextrin + H2O <=> D-Glucose + Dextrin (R01791, EC 3.2.1.10). Catalysed by oligo-1,6-glucosidase: MM271_07090.
  Maltodextrin => Maltose. Maltodextrin + H2O <=> Maltose (R11262, EC 3.2.1.1). Catalysed by alpha-amylase: MM271_12870.
  Sucrose => D-Glucose + D-Fructose. Sucrose + H2O <=> D-Fructose + D-Glucose (R00801, EC 3.2.1.10, 3.2.1.20, 3.2.1.26). Catalysed by oligo-1,6-glucosidase: MM271_07090; alpha-glucosidase: MM271_04485; beta-fructofuranosidase: MM271_04200.
  D-Fructose => D-Fructose 6-phosphate. ATP + D-Fructose <=> ADP + D-Fructose 6-phosphate (R00760, EC 2.7.1.4). Catalysed by fructokinase: MM271_04195.
  Sucrose => Sucrose 6-phosphate. Sucrose + Protein N(pi)-phospho-L-histidine <=> Sucrose 6-phosphate + Protein histidine (R00811, EC 2.7.1.211). Catalysed by sucrose PTS system EIIBCA or EIIBC component: MM271_04190.
  Sucrose 6-phosphate => D-Fructose + D-Glucose 6-phosphate. Sucrose 6-phosphate + H2O <=> D-Fructose + D-Glucose 6-phosphate (R03921, EC 3.2.1.26). Catalysed by beta-fructofuranosidase: MM271_04200.
  Isomaltose => D-Glucose. Isomaltose + H2O <=> alpha-D-Glucose + D-Glucose (R01718, EC 3.2.1.10). Catalysed by oligo-1,6-glucosidase: MM271_07090.
  beta-D-Glucoside => D-Glucose. beta-D-Glucoside + H2O <=> D-Glucose + ROH (R03527, EC 3.2.1.21). Catalysed by beta-glucosidase: MM271_20880; beta-glucosidase: MM271_10610, MM271_12100, MM271_19055.

[Modules complete in this genome]
  Glycogen biosynthesis, glucose-1P => glycogen/starch (M00854)
